MapMan bin: Secondary metabolism > terpenoids > mevalonate pathway > 3-hydroxy-3-methylglutaryl-CoA reductase
Species: Magnolia biondii
Database: MapMan bin assignment (PLAZA 5.0)
Identifier: 9.1.1.3
Parent bin: Secondary metabolism > terpenoids > mevalonate pathway

Genes assigned to this bin (2):
- MBI04_g31213_MAGBIO
- MBI01_g28407_MAGBIO
